Methylglyoxal degradation in Alteraurantiacibacter aestuarii

Class: Secondary metabolite metabolism. Proteins placed by automatic annotation (unreviewed entries).

Sub-pathway: (R)-lactate from methylglyoxal
Step 2 of 2: hydroxyacylglutathione hydrolase (EC 3.1.2.6). Genes: gloB (GRI32_02970, A0A844ZJD7)
  an S-(2-hydroxyacyl)glutathione + H2O = a 2-hydroxy carboxylate + glutathione + H(+) [RHEA:21864]
